16bestgem Ectocarpus crouaniorum 2c MALE: ectoine biosynthesis
Organism: Ectocarpus crouaniorum
3 reactions and 9 genes.

- L-aspartate 4-semialdehyde + phosphate + NADP+ <=> L-aspartyl-4-phosphate + NADPH + H+ in the cytosol. L-Aspartate-4-semialdehyde:NADP+ oxidoreductase (phosphorylating), encoded by E_crouaniorum_2c_M_contig60_15784_1.
- L-aspartate + ATP => L-aspartyl-4-phosphate + ADP in the cytosol. ATP:L-aspartate 4-phosphotransferase, encoded by (E_crouaniorum_2c_M_contig18_4156_1 and E_crouaniorum_2c_M_contig5_14141_1) or (E_crouaniorum_2c_M_contig5_13772_1) or (E_crouaniorum_2c_M_contig8_16875_1) or (E_crouaniorum_2c_M_contig1_35_1) or (E_crouaniorum_2c_M_contig201_6044_1) or (E_crouaniorum_2c_M_contig1_34_1 and E_crouaniorum_2c_M_contig1_35_1).
- L-2,4-diaminobutanoate + acetyl-CoA <=> H+ + (2S)-4-acetamido-2-aminobutanoate + CoA in the cytosol. L-2,4-diaminobutyrate acetyltransferase, encoded by predicted_E_siliculosus_1a_M_contig35_10068_1_vs_E-crouaniorum-2c_M_contig7.

Genes: E_crouaniorum_2c_M_contig60_15784_1, E_crouaniorum_2c_M_contig18_4156_1, E_crouaniorum_2c_M_contig5_14141_1, E_crouaniorum_2c_M_contig5_13772_1, E_crouaniorum_2c_M_contig8_16875_1, E_crouaniorum_2c_M_contig1_35_1, E_crouaniorum_2c_M_contig201_6044_1, E_crouaniorum_2c_M_contig1_34_1, predicted_E_siliculosus_1a_M_contig35_10068_1_vs_E-crouaniorum-2c_M_contig7